# Ascorbate and aldarate metabolism - Latimeria chalumnae (coelacanth)
KEGG pathway lcm00053
Organism: Latimeria chalumnae (coelacanth) (Eukaryotes > Animals > Fishes > Coelacanthiformes)
Genes are placed on KEGG's reference pathway by orthology. The organism may not use every step.
Class: Metabolism > Carbohydrate metabolism

## Ascorbate biosynthesis, animals, glucose-1P => ascorbate (module M00129, partly present)
(1) D-Glucose 1-phosphate => UDP-glucose. UTP + D-Glucose 1-phosphate <=> Diphosphate + UDP-glucose (R00289, EC 2.7.7.9). Catalysed by UTP--glucose-1-phosphate uridylyltransferase: UGP2B (102357057).
(2) UDP-glucose => UDP-glucuronate. UDP-glucose + H2O + 2 NAD+ <=> UDP-glucuronate + 2 NADH + 2 H+ (R00286, EC 1.1.1.22). Catalysed by UDPglucose 6-dehydrogenase: 102354271, UGDH (102356810).
(3) UDP-glucuronate <=> beta-D-Glucuronoside. UDP-glucuronate + ROH <=> UDP + beta-D-Glucuronoside (R01383, EC 2.4.1.17). Catalysed by glucuronosyltransferase: 102346260, 102355099, 102355362, UGT1A1 (102359498).
(4) beta-D-Glucuronoside => D-Glucuronate. H2O + beta-D-Glucuronoside <=> D-Glucuronate + Alcohol (R01478, EC 3.2.1.31). Catalysed by beta-glucuronidase: GUSB (102367447); klotho: KL (102346063).
(5) D-Glucuronate <=> L-Gulonate. L-Gulonate + NADP+ <=> D-Glucuronate + NADPH + H+ (R01481, EC 1.1.1.2). Catalysed by alcohol dehydrogenase (NADP+): AKR1A1A (102347995), AKR1A1B (102356304).
(6) L-Gulonate <=> L-Gulono-1,4-lactone. L-Gulono-1,4-lactone + H2O <=> L-Gulonate (R02933, EC 3.1.1.17). Catalysed by gluconolactonase: RGN (102359731).
(7) L-Gulono-1,4-lactone => Ascorbate. Reaction R03184 then R00647 or R10053. No gene is listed for this step.

## UDP-GlcA biosynthesis, myo-inositol => GlcA => UDP-GlcA (module M00994, partly present)
(1) myo-Inositol => D-Glucuronate. myo-Inositol + Oxygen <=> D-Glucuronate + H2O (R01184, EC 1.13.99.1). Catalysed by inositol oxygenase: MIOX (102353445).
(2) D-Glucuronate <=> D-Glucuronate 1-phosphate. ATP + D-Glucuronate <=> ADP + D-Glucuronate 1-phosphate (R01476, EC 2.7.1.43). Catalysed by glucuronokinase: GKUP (102353254).
(3) D-Glucuronate 1-phosphate => UDP-glucuronate. Reaction R01381. No gene is listed for this step.

## Further reactions
* L-Galactose => L-Galactono-1,4-lactone. L-Galactose + NAD+ <=> L-Galactono-1,4-lactone + NADH + H+ (R07675, EC 1.1.1.122). Catalysed by D-threo-aldose 1-dehydrogenase: HSD17B14 (102366834).
* UDP-glucuronate => D-Glucuronate. UDP-glucuronate + H2O <=> UDP + D-Glucuronate (R08615, EC 2.4.1.17). Catalysed by glucuronosyltransferase: 102346260, 102355099, 102355362, UGT1A1.
* D-Glucuronolactone <=> D-Glucarate. D-Glucuronolactone + NAD+ + 2 H2O <=> D-Glucarate + NADH + H+ (R02957, EC 1.2.1.3). Catalysed by aldehyde dehydrogenase (NAD+): ALDH3A2B (102356170), ALDH1B1 (102356628), ALDH16A1 (102358499), ALDH2 (102360306); aldehyde dehydrogenase family 9 member A1: ALDH9A1A.1 (102350441); aldehyde dehydrogenase family 7 member A1: ALDH7A1 (102356888).
* 2,5-Dioxopentanoate <=> 2-Oxoglutarate. 2,5-Dioxopentanoate + NADP+ + H2O <=> 2-Oxoglutarate + NADPH + H+ (R00264, EC 1.2.1.3). Catalysed by aldehyde dehydrogenase (NAD+): ALDH3A2B, ALDH1B1, ALDH16A1, ALDH2.
